One subsystem of EMBL GEMs Richelia intracellularis HH01, a genome-scale metabolic model of Richelia intracellularis HH01: 3 reactions and 1 gene.
The model file names no subsystems; reactions are grouped by the subsystem or pathway that their identifiers have in BiGG, VMH, KEGG or MetaCyc, so a group may be only a fragment of its pathway.

reaction | equation | compartment | EC | gene rule | PMID
Glycerate kinase | ATP + (R)-Glycerate -> 3-Phospho-D-glycerate + ADP + H+ | cytosol | 2.7.1.31 | - | -
Glycolate dehydrogenase (NAD) | Glyoxylate + H+ + NADH -> Glycolate + NAD+ | cytosol | 1.1.1.79 | WP_008233869.1 | -
Glycolate dehydrogenase (NADP) | Glyoxylate + H+ + NADPH -> Glycolate + NADP+ | cytosol | 1.1.1.79 | WP_008233869.1 | -

Subsystem: Glyoxylate Metabolism